One subsystem of EMBL GEMs Deinococcus peraridilitoris DSM 19664, a genome-scale metabolic model of Deinococcus peraridilitoris DSM 19664: 3 reactions and 1 gene.
The model file names no subsystems; reactions are grouped by the subsystem or pathway that their identifiers have in BiGG, VMH, KEGG or MetaCyc, so a group may be only a fragment of its pathway.

1. Mannase
   H2O + Mannotetraose -> D-Mannose + Mannotriose (beta-1,4)  (cytosol)
   Genes: WP_015235909.1

2. Mannase
   H2O + Mannotriose (beta-1,4) -> D-Mannose + Mannobiose (beta-1,4)  (cytosol)
   Genes: WP_015235909.1

3. Mannase
   H2O + Mannobiose (beta-1,4) -> 2 D-Mannose  (cytosol)
   Genes: WP_015235909.1

Subsystem: Mannan Metabolism